One subsystem of Path2Models BMID000000140317, a genome-scale metabolic model of Equus caballus: 9 reactions and 10 genes.
The model assigns no subsystems; reactions are grouped by the KEGG pathway of their KEGG reaction, so a group may be only a fragment of its pathway. Arrows are two-way because the pipeline did not curate directions.

1. MNXR59976_i, EC 2.4.1.225
   UDP + MNXM9333 <-> alpha-N-Acetyl-D-glucosaminyl-(1->4)-beta-D-glucuronosyl-(1->3)-beta-D-galactosyl-(1->3)-beta-D-galactosyl-(1->4)-beta-D-xylosylproteoglycan + UDP-alpha-D-glucuronate(3-)  (intracellular)
   Genes: EXT2 or EXT1

2. UDP-N-acetyl-D-glucosamine:beta-D-glucuronosyl-(1->3)-beta-D-galactosyl-(1->3)-beta-D-galactosyl-(1->4)-beta-D-xylosyl-proteoglycan, EC 2.4.1.223
   H(+) + UDP + alpha-N-Acetyl-D-glucosaminyl-(1->4)-beta-D-glucuronosyl-(1->3)-beta-D-galactosyl-(1->3)-beta-D-galactosyl-(1->4)-beta-D-xylosylproteoglycan <-> UDP-N-acetyl-alpha-D-glucosamine(2-) + 3-beta-D-Glucuronosyl-3-beta-D-galactosyl-4-beta-D-galactosyl-O-beta-D-xylosylprotein  (intracellular)
   Genes: EXTL2 or EXTL3

3. UDPglucuronate:3-beta-D-galactosyl-4-beta-D-galactosyl-O-beta-D-xylosylprotein D-glucuronosyltransferase, EC 2.4.1.135
   UDP + 3-beta-D-Glucuronosyl-3-beta-D-galactosyl-4-beta-D-galactosyl-O-beta-D-xylosylprotein <-> 3-beta-D-Galactosyl-4-beta-D-galactosyl-O-beta-D-xylosylprotein + UDP-alpha-D-glucuronate(3-)  (intracellular)
   Genes: B3GAT3

4. MNXR59969_i, EC 2.4.1.134
   UDP + 3-beta-D-Galactosyl-4-beta-D-galactosyl-O-beta-D-xylosylprotein <-> UDP-alpha-D-galactose + MNXM9277  (intracellular)
   Genes: B3GALT6

5. MNXR59968_i, EC 2.4.1.133
   UDP + MNXM9277 <-> UDP-alpha-D-galactose + D-Xylosylprotein  (intracellular)
   Genes: B4GALT7

6. MNXR59967_i, EC 2.4.2.26
   H(+) + UDP + D-Xylosylprotein <-> UDP-alpha-D-xylose + Protein serine  (intracellular)
   Genes: XYLT1 or XYLT2

7. MNXR61388_i, EC 2.4.1.225
   UDP + MNXM97345 <-> MNXM13392 + UDP-alpha-D-glucuronate(3-)  (intracellular)
   Genes: EXT2 or EXT1

8. MNXR59977_i, EC 2.4.1.224
   UDP-N-acetyl-alpha-D-glucosamine(2-) + MNXM9333 <-> MNXM13392 + UDP  (intracellular)
   Genes: EXTL3 or EXTL1

9. MNXR61389_i, EC 2.4.1.224
   UDP + MNXM97623 <-> UDP-N-acetyl-alpha-D-glucosamine(2-) + MNXM97345  (intracellular)
   Genes: EXT2 or EXT1

Genes: B3GAT3, XYLT1, XYLT2, B4GALT7, B3GALT6, EXTL2, EXTL3, EXT2, EXT1, EXTL1

Subsystem: Glycosaminoglycan biosynthesis - heparan sulfate / heparin